EMBL GEMs Treponema porcinum ATCC BAA 908: Valine, leucine, and isoleucine metabolism
Organism: Treponema porcinum ATCC BAA 908
15 reactions and 11 genes.
The model file names no subsystems; reactions are grouped by the subsystem or pathway that their identifiers have in BiGG, VMH, KEGG or MetaCyc, so a group may be only a fragment of its pathway.

reaction | equation | compartment | EC | gene rule | PMID
Dihydroxy-acid dehydratase (2,3-dihydroxy-3-methylbutanoate) | (R)-2,3-Dihydroxy-3-methylbutanoate => 3-Methyl-2-oxobutanoate + H2O | cytosol | 4.2.1.9 | ilvD | -
2-isopropylmalate synthase | 3-Methyl-2-oxobutanoate + Acetyl-CoA + H2O => 3-Carboxy-3-hydroxy-4-methylpentanoate + Coenzyme A + H+ | cytosol | 2.3.3.13 | cimA or leuA | -
2-isopropylmalate hydratase | 2-Isopropylmaleate + H2O <=> 3-Carboxy-3-hydroxy-4-methylpentanoate | cytosol | 4.2.1.33 | B5D55_RS04270 and B5D55_RS04275 | -
Valine transaminase | 2-Oxoglutarate + L-Valine <=> 3-Methyl-2-oxobutanoate + L-Glutamate | cytosol | 2.6.1.6 | B5D55_RS05655 | -
Valine-pyruvate aminotransferase | 3-Methyl-2-oxobutanoate + L-Alanine => Pyruvate + L-Valine | cytosol | 2.6.1.66 | B5D55_RS06855 | -
2-aceto-2-hydroxybutanoate synthase | 2-Oxobutanoate + H+ + Pyruvate => (S)-2-Aceto-2-hydroxybutanoate + CO2 | cytosol | 2.2.1.6 | ilvB and ilvN | -
Ketol-acid reductoisomerase (2-Acetolactate) | (S)-2-Aceto-2-hydroxybutanoate + H+ + Nicotinamide adenine dinucleotide phosphate - reduced <=> (R)-2,3-Dihydroxy-3-methylpentanoate + Nicotinamide adenine dinucleotide phosphate | cytosol | 1.1.1.86 | ilvC | -
Dihydroxy-acid dehydratase (2,3-dihydroxy-3-methylpentanoate) | (R)-2,3-Dihydroxy-3-methylpentanoate => (S)-3-Methyl-2-oxopentanoate + H2O | cytosol | 4.2.1.9 | ilvD | -
Isoleucine transaminase | 2-Oxoglutarate + L-Isoleucine <=> (S)-3-Methyl-2-oxopentanoate + L-Glutamate | cytosol | 2.6.1.42 | B5D55_RS05655 | -
Leucine transaminase | 2-Oxoglutarate + L-Leucine <=> 4-Methyl-2-oxopentanoate + L-Glutamate | cytosol | 2.6.1.67 | B5D55_RS05655 | -
Acetolactate synthase | H+ + 2 Pyruvate => (S)-2-Acetolactate + CO2 | cytosol | 2.2.1.6 | ilvB or (ilvB and ilvN) | -
Ketol-acid reductoisomerase (2,3-dihydroxy-3-methylbutanoate) | (R)-2,3-Dihydroxy-3-methylbutanoate + Nicotinamide adenine dinucleotide phosphate <=> (S)-2-Acetolactate + H+ + Nicotinamide adenine dinucleotide phosphate - reduced | cytosol | 1.1.1.86 | ilvC | -
3-isopropylmalate dehydrogenase | 3-Carboxy-2-hydroxy-4-methylpentanoate + Nicotinamide adenine dinucleotide => 3-Carboxy-4-methyl-2-oxopentanoate + H+ + Nicotinamide adenine dinucleotide - reduced | cytosol | 1.1.1.85 | leuB | -
2-Oxo-4-methyl-3-carboxypentanoate decarboxylation | 3-Carboxy-4-methyl-2-oxopentanoate + H+ => 4-Methyl-2-oxopentanoate + CO2 | cytosol | 1.1.1.85 | none (spontaneous) | -
3-isopropylmalate dehydratase | 3-Carboxy-2-hydroxy-4-methylpentanoate <=> 2-Isopropylmaleate + H2O | cytosol | 4.2.1.33 | B5D55_RS04270 and B5D55_RS04275 | -

Genes: ilvB, ilvN, ilvD, B5D55_RS05655, leuB, B5D55_RS04270, B5D55_RS04275, cimA, leuA, ilvC, B5D55_RS06855